One subsystem of KBase model GCF_000967425.1, a genome-scale metabolic model of Pseudorhizobium banfieldiae: 104 reactions and 18 genes.
The model file names no subsystems; reactions are grouped by the subsystem or pathway that their identifiers have in BiGG, VMH, KEGG or MetaCyc, so a group may be only a fragment of its pathway.

1. Lysophospholipase L1 (2-acylglycerophosphoethanolamine, n-C16:1) (periplasm), EC 3.1.1.5
   H2O + 1-Acyl-sn-glycero-3-phosphoethanolamine hexadec-9-enoyl <=> H+ + Glycerophosphoethanolamine + hexadecenoate  (cytosol)
   Genes: NT26_RS10435 or NT26_RS13105

2. Lysophospholipase L2 (2-acylglycerophosphoethanolamine, n-C12:0), EC 3.1.1.5
   H2O + 2-Acyl-sn-glycero-3-phosphoethanolamine dodecanoyl <=> H+ + Glycerophosphoethanolamine + ddca  (cytosol)
   Genes: NT26_RS10435 or NT26_RS13105

3. Lysophospholipase L1 (2-acylglycerophosphoethanolamine, n-C18:1) (periplasm), EC 3.1.1.5
   H2O + L-2-Lysophosphatidylethanolamine <=> H+ + Glycerophosphoethanolamine + octadecenoate  (cytosol)
   Genes: NT26_RS10435 or NT26_RS13105

4. Lysophospholipase L2 (2-acylglycerophosphoethanolamine, n-C16:0), EC 3.1.1.5
   H2O + 2-Acyl-sn-glycero-3-phosphoethanolamine (n-C16:0) <=> H+ + Palmitate + Glycerophosphoethanolamine  (cytosol)
   Genes: NT26_RS10435 or NT26_RS13105

5. Lysophospholipase L1 (2-acylglycerophosphotidate, n-C16:0) (periplasm), EC 3.1.1.5
   H2O + 1-hexadecanoyl-sn-glycerol 3-phosphate <=> 2 H+ + Glycerol-3-phosphate + Palmitate  (cytosol)
   Genes: NT26_RS10435 or NT26_RS13105

6. Lysophospholipase L2 (2-acylglycerophosphotidate, n-C12:0), EC 3.1.1.5
   H2O + 2-dodecanoyl-sn-glycerol 3-phosphate <=> 2 H+ + Glycerol-3-phosphate + ddca  (cytosol)
   Genes: NT26_RS10435 or NT26_RS13105

7. Lysophospholipase L1 (2-acylglycerophosphotidate, n-C12:0) (periplasm), EC 3.1.1.5
   H2O + 1-dodecanoyl-sn-glycerol 3-phosphate <=> H+ + Glycerol-3-phosphate + ddca  (cytosol)
   Genes: NT26_RS10435 or NT26_RS13105

8. Lysophospholipase L2 (2-acylglycerophosphotidate, n-C18:1), EC 3.1.1.5
   H2O + 2-octadec-11-enoyl-sn-glycerol 3-phosphate <=> 2 H+ + Glycerol-3-phosphate + octadecenoate  (cytosol)
   Genes: NT26_RS10435 or NT26_RS13105

9. Lysophospholipase L1 (2-acylglycerophosphotidate, n-C18:1) (periplasm), EC 3.1.1.5
   H2O + 1-octadec-11-enoyl-sn-glycerol 3-phosphate <=> 2 H+ + Glycerol-3-phosphate + octadecenoate  (cytosol)
   Genes: NT26_RS10435 or NT26_RS13105

10. sn-Glycerol-3-phosphate:NADP+ 2-oxidoreductase, EC 1.1.1.94
   NADP + Glycerol-3-phosphate <=> NADPH + H+ + Glycerone-phosphate  (cytosol)
   Genes: NT26_RS16675

11. sn-Glycerol-3-phosphate:NAD+ 2-oxidoreductase, EC 1.1.1.8, 1.1.1.94
   NAD + Glycerol-3-phosphate <=> NADH + H+ + Glycerone-phosphate  (cytosol)
   Genes: NT26_RS16675

12. sn-Glycerol-3-phosphate:(acceptor) 2-oxidoreductase, EC 1.1.5.3, 1.1.99.5
   FAD + H+ + Glycerol-3-phosphate <=> Glycerone-phosphate + FADH2  (cytosol)
   Genes: NT26_RS14255

13. glycerol-3-phosphate acyltransferase (C18:0), EC 2.3.1.15
   H+ + Glycerol-3-phosphate + Octadecanoyl-ACP => ACP + 1-octadecanoyl-sn-glycerol 3-phosphate  (cytosol)
   Genes: NT26_RS05805 and NT26_RS06260

14. Lysophospholipase L1 (2-acylglycerophosphotidate, n-C18:0) (periplasm), EC 3.1.1.5
   H2O + 1-octadecanoyl-sn-glycerol 3-phosphate <=> H+ + Glycerol-3-phosphate + ocdca  (cytosol)
   Genes: NT26_RS10435 or NT26_RS13105

15. Phosphatidylglycerol synthase (n-C16:0), EC 2.7.8.5
   Glycerol-3-phosphate + CDP-1,2-dihexadecanoylglycerol <=> CMP + Phosphatidylglycerophosphate dihexadecanoyl  (cytosol)
   Genes: NT26_RS05550 and NT26_RS06455

16. phosphatidylglycerol phosphate phosphatase (n-C16:0), EC 3.1.3.27
   H2O + Phosphatidylglycerophosphate dihexadecanoyl => Phosphate + H+ + Phosphatidylglycerol dihexadecanoyl  (cytosol)
   Genes: NT26_RS02865

17. Phosphatidylglycerol synthase (n-C18:1), EC 2.7.8.5
   Glycerol-3-phosphate + CDP-1,2-dioctadec-11-enoylglycerol <=> CMP + Phosphatidylglycerophosphate dioctadec-11-enoyl  (cytosol)
   Genes: NT26_RS05550 and NT26_RS06455

18. phosphatidylglycerol phosphate phosphatase (n-C18:1), EC 3.1.3.27
   H2O + Phosphatidylglycerophosphate dioctadec-11-enoyl => Phosphate + H+ + Phosphatidylglycerol dioctadec-11-enoyl  (cytosol)
   Genes: NT26_RS02865

19. Lysophospholipase L2 (2-acylglycerophosphotidate, n-C18:0), EC 3.1.1.5
   H2O + 2-octadecanoyl-sn-glycerol 3-phosphate <=> 2 H+ + Glycerol-3-phosphate + ocdca  (cytosol)
   Genes: NT26_RS10435 or NT26_RS13105

20. Lysophospholipase L2 (2-acylglycerophosphotidate, n-C16:1), EC 3.1.1.5
   H2O + 2-hexadec-9-enoyl-sn-glycerol 3-phosphate <=> 2 H+ + Glycerol-3-phosphate + hexadecenoate  (cytosol)
   Genes: NT26_RS10435 or NT26_RS13105

21. glycerol-3-phosphate acyltransferase (C12:0), EC 2.3.1.15
   Glycerol-3-phosphate + Dodecanoyl-ACP => ACP + 1-dodecanoyl-sn-glycerol 3-phosphate  (cytosol)
   Genes: NT26_RS05805 and NT26_RS06260

22. 1-tetradecanoyl-sn-glycerol 3-phosphate O-acyltransferase (n-C12:0), EC 2.3.1.51
   H+ + Dodecanoyl-ACP + 1-dodecanoyl-sn-glycerol 3-phosphate => ACP + 1,2-didodecanoyl-sn-glycerol 3-phosphate  (cytosol)
   Genes: NT26_RS02825 and NT26_RS00130 and NT26_RS16300

23. CDP-diacylglycerol synthetase (n-C12:0), EC 2.7.7.41
   CTP + 1,2-didodecanoyl-sn-glycerol 3-phosphate <=> PPi + H+ + CDP-1,2-didodecanoylglycerol  (cytosol)
   Genes: NT26_RS07675

24. Phosphatidylserine syntase (n-C12:0), EC 2.7.8.8
   L-Serine + CDP-1,2-didodecanoylglycerol => CMP + 2 H+ + phosphatidylserine didodecanoyl  (cytosol)
   Genes: NT26_RS05250

25. Phosphatidylserine decarboxylase (n-C12:0), EC 4.1.1.65
   2 H+ + phosphatidylserine didodecanoyl <=> CO2 + phosphatidylethanolamine didodecanoyl  (cytosol)
   Genes: NT26_RS05255

26. Phosphatidylglycerol synthase (n-C12:0), EC 2.7.8.5
   Glycerol-3-phosphate + CDP-1,2-didodecanoylglycerol <=> CMP + Phosphatidylglycerophosphate didodecanoyl  (cytosol)
   Genes: NT26_RS05550 and NT26_RS06455

27. phosphatidylglycerol phosphate phosphatase (n-C14:0), EC 3.1.3.27
   H2O + Phosphatidylglycerophosphate didodecanoyl => Phosphate + H+ + Phosphatidylglycerol didodecanoyl  (cytosol)
   Genes: NT26_RS02865

28. diacylglycerol kinase (n-C12:0), EC 2.7.1.107
   ATP + 1,2-Diacyl-sn-glycerol didodecanoyl <=> ADP + 1,2-didodecanoyl-sn-glycerol 3-phosphate  (cytosol)
   Genes: NT26_RS08065

29. Phosphatidylglycerol synthase (n-C18:0), EC 2.7.8.5
   Glycerol-3-phosphate + CDP-1,2-dioctadecanoylglycerol <=> CMP + Phosphatidylglycerophosphate dioctadecanoyl  (cytosol)
   Genes: NT26_RS05550 and NT26_RS06455

30. phosphatidylglycerol phosphate phosphatase (n-C18:0), EC 3.1.3.27
   H2O + Phosphatidylglycerophosphate dioctadecanoyl => Phosphate + H+ + Phosphatidylglycerol dioctadecanoyl  (cytosol)
   Genes: NT26_RS02865

31. Lysophospholipase L2 (2-acylglycerophosphotidate, n-C16:0), EC 3.1.1.5
   H2O + 2-hexadecanoyl-sn-glycerol 3-phosphate <=> 2 H+ + Glycerol-3-phosphate + Palmitate  (cytosol)
   Genes: NT26_RS10435 or NT26_RS13105

32. glycerol-3-phosphate acyltransferase (C14:0), EC 2.3.1.15
   Glycerol-3-phosphate + Myristoyl-ACP => ACP + 1-tetradecanoyl-sn-glycerol 3-phosphate  (cytosol)
   Genes: NT26_RS05805 and NT26_RS06260

33. 1-tetradecanoyl-sn-glycerol 3-phosphate O-acyltransferase (n-C14:0), EC 2.3.1.51
   H+ + Myristoyl-ACP + 1-tetradecanoyl-sn-glycerol 3-phosphate => ACP + 1,2-ditetradecanoyl-sn-glycerol 3-phosphate  (cytosol)
   Genes: NT26_RS02825 and NT26_RS00130 and NT26_RS16300

34. CDP-diacylglycerol synthetase (n-C14:0), EC 2.7.7.41
   CTP + 1,2-ditetradecanoyl-sn-glycerol 3-phosphate <=> PPi + H+ + CDP-1,2-ditetradecanoylglycerol  (cytosol)
   Genes: NT26_RS07675

35. Phosphatidylserine syntase (n-C14:0), EC 2.7.8.8
   L-Serine + CDP-1,2-ditetradecanoylglycerol => CMP + 2 H+ + phosphatidylserine ditetradecanoyl  (cytosol)
   Genes: NT26_RS05250

36. Phosphatidylserine decarboxylase (n-C14:0), EC 4.1.1.65
   2 H+ + phosphatidylserine ditetradecanoyl <=> CO2 + phosphatidylethanolamine ditetradecanoyl  (cytosol)
   Genes: NT26_RS05255

37. Phosphatidylglycerol synthase (n-C14:0), EC 2.7.8.5
   Glycerol-3-phosphate + CDP-1,2-ditetradecanoylglycerol <=> CMP + Phosphatidylglycerophosphate ditetradecanoyl  (cytosol)
   Genes: NT26_RS05550 and NT26_RS06455

38. phosphatidylglycerol phosphate phosphatase (n-C14:0), EC 3.1.3.27
   H2O + Phosphatidylglycerophosphate ditetradecanoyl => Phosphate + H+ + Phosphatidylglycerol ditetradecanoyl  (cytosol)
   Genes: NT26_RS02865

39. diacylglycerol kinase (n-C14:0), EC 2.7.1.107
   ATP + 1,2-Diacyl-sn-glycerol ditetradecanoyl <=> ADP + 1,2-ditetradecanoyl-sn-glycerol 3-phosphate  (cytosol)
   Genes: NT26_RS08065

40. Lysophospholipase L1 (2-acylglycerophosphotidate, n-C14:0) (periplasm), EC 3.1.1.5
   H2O + 1-tetradecanoyl-sn-glycerol 3-phosphate <=> H+ + Glycerol-3-phosphate + Myristic acid  (cytosol)
   Genes: NT26_RS10435 or NT26_RS13105

41. glycerol-3-phosphate acyltransferase (C18:1), EC 2.3.1.15
   2 H+ + Glycerol-3-phosphate + Octadecenoyl-ACP => ACP + 1-octadec-11-enoyl-sn-glycerol 3-phosphate  (cytosol)
   Genes: NT26_RS05805 and NT26_RS06260

42. 1-octadec-7-enoyl-sn-glycerol 3-phosphate O-acyltransferase (n-C18:1), EC 2.3.1.51
   H+ + Octadecenoyl-ACP + 1-octadec-11-enoyl-sn-glycerol 3-phosphate => ACP + 1,2-dioctadec-11-enoyl-sn-glycerol 3-phosphate  (cytosol)
   Genes: NT26_RS02825 and NT26_RS00130 and NT26_RS16300

43. diacylglycerol kinase (n-C18:1), EC 2.7.1.107
   ATP + 1,2-Diacyl-sn-glycerol dioctadec-11-enoyl <=> ADP + 1,2-dioctadec-11-enoyl-sn-glycerol 3-phosphate  (cytosol)
   Genes: NT26_RS08065

44. CDP-diacylglycerol synthetase (n-C18:1), EC 2.7.7.41
   CTP + 1,2-dioctadec-11-enoyl-sn-glycerol 3-phosphate <=> PPi + H+ + CDP-1,2-dioctadec-11-enoylglycerol  (cytosol)
   Genes: NT26_RS07675

45. Phosphatidylserine syntase (n-C18:1), EC 2.7.8.8
   L-Serine + CDP-1,2-dioctadec-11-enoylglycerol => CMP + 2 H+ + phosphatidylserine dioctadec-11-enoyl  (cytosol)
   Genes: NT26_RS05250

46. Phosphatidylserine decarboxylase (n-C18:1), EC 4.1.1.65
   2 H+ + phosphatidylserine dioctadec-11-enoyl <=> CO2 + phosphatidylethanolamine dioctadec-11-enoyl  (cytosol)
   Genes: NT26_RS05255

47. Phosphatidylglycerol synthase (n-C14:1), EC 2.7.8.5
   Glycerol-3-phosphate + CDP-1,2-ditetradec-7-enoylglycerol <=> CMP + Phosphatidylglycerophosphate ditetradec-7-enoyl  (cytosol)
   Genes: NT26_RS05550 and NT26_RS06455

48. phosphatidylglycerol phosphate phosphatase (n-C14:1), EC 3.1.3.27
   H2O + Phosphatidylglycerophosphate ditetradec-7-enoyl => Phosphate + H+ + Phosphatidylglycerol ditetradec-7-enoyl  (cytosol)
   Genes: NT26_RS02865

49. Lysophospholipase L2 (2-acylglycerophosphotidate, n-C14:0), EC 3.1.1.5
   H2O + 2-tetradecanoyl-sn-glycerol 3-phosphate <=> 2 H+ + Glycerol-3-phosphate + Myristic acid  (cytosol)
   Genes: NT26_RS10435 or NT26_RS13105

50. glycerol-3-phosphate acyltransferase (C14:1), EC 2.3.1.15
   2 H+ + Glycerol-3-phosphate + Tetradecenoyl-ACP => ACP + 1-tetradec-7-enoyl-sn-glycerol 3-phosphate  (cytosol)
   Genes: NT26_RS05805 and NT26_RS06260

51. Lysophospholipase L1 (2-acylglycerophosphotidate, n-C14:1) (periplasm), EC 3.1.1.5
   H2O + 1-tetradec-7-enoyl-sn-glycerol 3-phosphate => 2 H+ + Glycerol-3-phosphate + tetradecenoate  (cytosol)
   Genes: NT26_RS10435 or NT26_RS13105

52. glycerol-3-phosphate acyltransferase (C16:1), EC 2.3.1.15
   2 H+ + Glycerol-3-phosphate + Hexadecenoyl-ACP => ACP + 1-hexadec-9-enoyl-sn-glycerol 3-phosphate  (cytosol)
   Genes: NT26_RS05805 and NT26_RS06260

53. 1-hexadec-7-enoyl-sn-glycerol 3-phosphate O-acyltransferase (n-C16:1), EC 2.3.1.51
   H+ + Hexadecenoyl-ACP + 1-hexadec-9-enoyl-sn-glycerol 3-phosphate => ACP + 1,2-dihexadec-9-enoyl-sn-glycerol 3-phosphate  (cytosol)
   Genes: NT26_RS02825 and NT26_RS00130 and NT26_RS16300

54. CDP-diacylglycerol synthetase (n-C16:1), EC 2.7.7.41
   CTP + 1,2-dihexadec-9-enoyl-sn-glycerol 3-phosphate <=> PPi + H+ + CDP-1,2-dihexadec-9-enoylglycerol  (cytosol)
   Genes: NT26_RS07675

55. Phosphatidylserine syntase (n-C16:1), EC 2.7.8.8
   L-Serine + CDP-1,2-dihexadec-9-enoylglycerol => CMP + 2 H+ + phosphatidylserine dihexadec-9-enoyl  (cytosol)
   Genes: NT26_RS05250

56. Phosphatidylserine decarboxylase (n-C16:1), EC 4.1.1.65
   2 H+ + phosphatidylserine dihexadec-9-enoyl <=> CO2 + phosphatidylethanolamine dihexadec-9enoyl  (cytosol)
   Genes: NT26_RS05255

57. Phosphatidylglycerol synthase (n-C16:1), EC 2.7.8.5
   Glycerol-3-phosphate + CDP-1,2-dihexadec-9-enoylglycerol <=> CMP + Phosphatidylglycerophosphate dihexadec-9-enoyl  (cytosol)
   Genes: NT26_RS05550 and NT26_RS06455

58. phosphatidylglycerol phosphate phosphatase (n-C16:1), EC 3.1.3.27
   H2O + Phosphatidylglycerophosphate dihexadec-9-enoyl => Phosphate + H+ + Phosphatidylglycerol dihexadec-9-enoyl  (cytosol)
   Genes: NT26_RS02865

59. diacylglycerol kinase (n-C16:1), EC 2.7.1.107
   ATP + 1,2-Diacyl-sn-glycerol dihexadec-9-enoyl <=> ADP + 1,2-dihexadec-9-enoyl-sn-glycerol 3-phosphate  (cytosol)
   Genes: NT26_RS08065

60. Lysophospholipase L1 (2-acylglycerophosphotidate, n-C16:1) (periplasm), EC 3.1.1.5
   H2O + 1-hexadec-9-enoyl-sn-glycerol 3-phosphate <=> 2 H+ + Glycerol-3-phosphate + hexadecenoate  (cytosol)
   Genes: NT26_RS10435 or NT26_RS13105

61. glycerol-3-phosphate acyltransferase (C16:0), EC 2.3.1.15
   2 H+ + Glycerol-3-phosphate + Palmitoyl-ACP => ACP + 1-hexadecanoyl-sn-glycerol 3-phosphate  (cytosol)
   Genes: NT26_RS05805 and NT26_RS06260

62. 1-hexadecanoyl-sn-glycerol 3-phosphate O-acyltransferase (n-C16:0), EC 2.3.1.51
   H+ + Palmitoyl-ACP + 1-hexadecanoyl-sn-glycerol 3-phosphate => ACP + 1,2-dihexadecanoyl-sn-glycerol 3-phosphate  (cytosol)
   Genes: NT26_RS02825 and NT26_RS00130 and NT26_RS16300

63. diacylglycerol kinase (n-C16:0), EC 2.7.1.107
   ATP + 1,2-Diacyl-sn-glycerol dihexadecanoyl <=> ADP + 1,2-dihexadecanoyl-sn-glycerol 3-phosphate  (cytosol)
   Genes: NT26_RS08065

64. CDP-diacylglycerol synthetase (n-C16:0), EC 2.7.7.41
   CTP + 1,2-dihexadecanoyl-sn-glycerol 3-phosphate <=> PPi + H+ + CDP-1,2-dihexadecanoylglycerol  (cytosol)
   Genes: NT26_RS07675

65. Phosphatidylserine syntase (n-C16:0), EC 2.7.8.8
   L-Serine + CDP-1,2-dihexadecanoylglycerol => CMP + 2 H+ + phosphatidylserine dihexadecanoyl  (cytosol)
   Genes: NT26_RS05250

66. Phosphatidylserine decarboxylase (n-C16:0), EC 4.1.1.65
   2 H+ + phosphatidylserine dihexadecanoyl <=> CO2 + phosphatidylethanolamine dihexadecanoyl  (cytosol)
   Genes: NT26_RS05255

67. Lysophospholipase L1 (2-acylglycerophosphoglycerol, n-C16:1) (periplasm), EC 3.1.1.5
   H2O + 1-Acyl-sn-glycero-3-phosphoglycerol hexadec-9-enoyl <=> H+ + Glycerophosphoglycerol + hexadecenoate  (cytosol)
   Genes: NT26_RS10435 or NT26_RS13105

68. Glycerophosphodiester phosphodiesterase (Glycerophosphoglycerol), EC 3.1.4.46
   H2O + Glycerophosphoglycerol => H+ + Glycerol-3-phosphate + Glycerol  (cytosol)
   Genes: NT26_RS09760 and NT26_RS04895

69. Lysophospholipase L2 (2-acylglycerophosphoglycerol, n-C12:0), EC 3.1.1.5
   H2O + 2-Acyl-sn-glycero-3-phosphoglycerol dodecanoyl <=> H+ + ddca + Glycerophosphoglycerol  (cytosol)
   Genes: NT26_RS10435 or NT26_RS13105

70. Lysophospholipase L1 (2-acylglycerophosphoethanolamine, n-C12:0) (periplasm), EC 3.1.1.5
   H2O + 1-Acyl-sn-glycero-3-phosphoethanolamine dodecanoyl <=> H+ + Glycerophosphoethanolamine + ddca  (cytosol)
   Genes: NT26_RS10435 or NT26_RS13105

71. Lysophospholipase L2 (2-acylglycerophosphoethanolamine, n-C18:1), EC 3.1.1.5
   H2O + 2-Acyl-sn-glycero-3-phosphoethanolamine octadec-11-enoyl <=> H+ + Glycerophosphoethanolamine + octadecenoate  (cytosol)
   Genes: NT26_RS10435 or NT26_RS13105

72. Lysophospholipase L2 (2-acylglycerophosphoethanolamine, n-C14:0), EC 3.1.1.5
   H2O + 2-Acyl-sn-glycero-3-phosphoethanolamine tetradecanoyl <=> H+ + Glycerophosphoethanolamine + Myristic acid  (cytosol)
   Genes: NT26_RS10435 or NT26_RS13105

73. Lysophospholipase L2 (2-acylglycerophosphoethanolamine, n-C18:0), EC 3.1.1.5
   H2O + 2-Acyl-sn-glycero-3-phosphoethanolamine (n-C18:0) <=> H+ + Glycerophosphoethanolamine + ocdca  (cytosol)
   Genes: NT26_RS10435 or NT26_RS13105

74. Lysophospholipase L1 (2-acylglycerophosphoethanolamine, n-C14:0) (periplasm), EC 3.1.1.5
   H2O + 1-Acyl-sn-glycero-3-phosphoethanolamine tetradecanoyl <=> H+ + Glycerophosphoethanolamine + Myristic acid  (cytosol)
   Genes: NT26_RS10435 or NT26_RS13105

75. sn-Glycero-3-phosphoethanolamine glycerophosphohydrolase, EC 3.1.4.2, 3.1.4.46
   H2O + Glycerophosphoethanolamine => H+ + Glycerol-3-phosphate + Aminoethanol  (cytosol)
   Genes: NT26_RS09760 and NT26_RS04895

76. Lysophospholipase L1 (2-acylglycerophosphoethanolamine, n-C16:0) (periplasm), EC 3.1.1.5
   H2O + 1-Acyl-sn-glycero-3-phosphoethanolamine hexadecanoyl <=> H+ + Palmitate + Glycerophosphoethanolamine  (cytosol)
   Genes: NT26_RS10435 or NT26_RS13105

77. Lysophospholipase L1 (2-acylglycerophosphoglycerol, n-C16:0) (periplasm), EC 3.1.1.5
   H2O + 1-Acyl-sn-glycero-3-phosphoglycerol hexadecanoyl <=> H+ + Palmitate + Glycerophosphoglycerol  (cytosol)
   Genes: NT26_RS10435 or NT26_RS13105

78. Lysophospholipase L2 (2-acylglycerophosphoglycerol, n-C16:0), EC 3.1.1.5
   H2O + 2-Acyl-sn-glycero-3-phosphoglycerol hexadecanoyl <=> H+ + Palmitate + Glycerophosphoglycerol  (cytosol)
   Genes: NT26_RS10435 or NT26_RS13105

79. Lysophospholipase L1 (2-acylglycerophosphoglycerol, n-C18:0) (periplasm), EC 3.1.1.5
   H2O + 1-Acyl-sn-glycero-3-phosphoglycerol octadecanoyl <=> H+ + ocdca + Glycerophosphoglycerol  (cytosol)
   Genes: NT26_RS10435 or NT26_RS13105

80. Lysophospholipase L2 (2-acylglycerophosphoglycerol, n-C18:0), EC 3.1.1.5
   H2O + 2-Acyl-sn-glycero-3-phosphoglycerol octadecanoyl <=> H+ + ocdca + Glycerophosphoglycerol  (cytosol)
   Genes: NT26_RS10435 or NT26_RS13105

81. Lysophospholipase L1 (2-acylglycerophosphoglycerol, n-C14:1) (periplasm), EC 3.1.1.5
   H2O + 1-Acyl-sn-glycero-3-phosphoglycerol tetradec-7-enoyl <=> H+ + Glycerophosphoglycerol + tetradecenoate  (cytosol)
   Genes: NT26_RS10435 or NT26_RS13105

82. Lysophospholipase L2 (2-acylglycerophosphoglycerol, n-C14:0), EC 3.1.1.5
   H2O + 2-Acyl-sn-glycero-3-phosphoglycerol tetradecanoyl <=> H+ + Glycerophosphoglycerol + Myristic acid  (cytosol)
   Genes: NT26_RS10435 or NT26_RS13105

83. Lysophospholipase L2 (2-acylglycerophosphoglycerol, n-C18:1), EC 3.1.1.5
   H2O + 2-Acyl-sn-glycero-3-phosphoglycerol octadec-11-enoyl <=> H+ + Glycerophosphoglycerol + octadecenoate  (cytosol)
   Genes: NT26_RS10435 or NT26_RS13105

84. Lysophospholipase L1 (2-acylglycerophosphoglycerol, n-C12:0) (periplasm), EC 3.1.1.5
   H2O + 1-Acyl-sn-glycero-3-phosphoglycerol dodecanoyl <=> H+ + ddca + Glycerophosphoglycerol  (cytosol)
   Genes: NT26_RS10435 or NT26_RS13105

85. Lysophospholipase L1 (2-acylglycerophosphoglycerol, n-C14:0) (periplasm), EC 3.1.1.5
   H2O + 1-Acyl-sn-glycero-3-phosphoglycerol tetradecanoyl <=> H+ + Glycerophosphoglycerol + Myristic acid  (cytosol)
   Genes: NT26_RS10435 or NT26_RS13105

86. Lysophospholipase L1 (2-acylglycerophosphoglycerol, n-C18:1) (periplasm), EC 3.1.1.5
   H2O + 1-Acyl-sn-glycero-3-phosphoglycerol octadec-11-enoyl <=> H+ + Glycerophosphoglycerol + octadecenoate  (cytosol)
   Genes: NT26_RS10435 or NT26_RS13105

87. Lysophospholipase L2 (2-acylglycerophosphoglycerol, n-C16:1), EC 3.1.1.5
   H2O + 2-Acyl-sn-glycero-3-phosphoglycerol hexadec-9-enoyl <=> H+ + Glycerophosphoglycerol + hexadecenoate  (cytosol)
   Genes: NT26_RS10435 or NT26_RS13105

88. Lysophospholipase L2 (2-acylglycerophosphoethanolamine, n-C16:1), EC 3.1.1.5
   H2O + 2-Acyl-sn-glycero-3-phosphoethanolamine hexadec-9-enoyl <=> H+ + Glycerophosphoethanolamine + hexadecenoate  (cytosol)
   Genes: NT26_RS10435 or NT26_RS13105

89. Lysophospholipase L1 (2-acylglycerophosphoethanolamine, n-C14:1) (periplasm), EC 3.1.1.5
   H2O + 1-Acyl-sn-glycero-3-phosphoethanolamine tetradec-7-enoyl <=> H+ + Glycerophosphoethanolamine + tetradecenoate  (cytosol)
   Genes: NT26_RS10435 or NT26_RS13105

90. 1-tetradec-7-enoyl-sn-glycerol 3-phosphate O-acyltransferase (n-C14:1), EC 2.3.1.51
   H+ + Tetradecenoyl-ACP + 1-tetradec-7-enoyl-sn-glycerol 3-phosphate => ACP + 1,2-ditetradec-7-enoyl-sn-glycerol 3-phosphate  (cytosol)
   Genes: NT26_RS02825 and NT26_RS00130 and NT26_RS16300

91. diacylglycerol kinase (n-C14:1), EC 2.7.1.107
   ATP + 1,2-Diacyl-sn-glycerol ditetradec-7-enoyl <=> ADP + 1,2-ditetradec-7-enoyl-sn-glycerol 3-phosphate  (cytosol)
   Genes: NT26_RS08065

92. CDP-diacylglycerol synthetase (n-C14:1), EC 2.7.7.41
   CTP + 1,2-ditetradec-7-enoyl-sn-glycerol 3-phosphate <=> PPi + H+ + CDP-1,2-ditetradec-7-enoylglycerol  (cytosol)
   Genes: NT26_RS07675

93. Phosphatidylserine syntase (n-C14:1), EC 2.7.8.8
   L-Serine + CDP-1,2-ditetradec-7-enoylglycerol => CMP + 2 H+ + phosphatidylserine ditetradec-7-enoyl  (cytosol)
   Genes: NT26_RS05250

94. Phosphatidylserine decarboxylase (n-C14:1), EC 4.1.1.65
   2 H+ + phosphatidylserine ditetradec-7-enoyl <=> CO2 + phosphatidylethanolamine ditetradec-7-enoyl  (cytosol)
   Genes: NT26_RS05255

95. 1-octadecanoyl-sn-glycerol 3-phosphate O-acyltransferase (n-C18:0), EC 2.3.1.51
   2 H+ + Octadecanoyl-ACP + 1-octadecanoyl-sn-glycerol 3-phosphate => ACP + 1,2-dioctadecanoyl-sn-glycerol 3-phosphate  (cytosol)
   Genes: NT26_RS02825 and NT26_RS00130 and NT26_RS16300

96. CDP-diacylglycerol synthetase (n-C18:0), EC 2.7.7.41
   CTP + 1,2-dioctadecanoyl-sn-glycerol 3-phosphate <=> PPi + H+ + CDP-1,2-dioctadecanoylglycerol  (cytosol)
   Genes: NT26_RS07675

97. Phosphatidylserine syntase (n-C18:0), EC 2.7.8.8
   L-Serine + CDP-1,2-dioctadecanoylglycerol => CMP + 2 H+ + phosphatidylserine dioctadecanoyl  (cytosol)
   Genes: NT26_RS05250

98. Phosphatidylserine decarboxylase (n-C18:0), EC 4.1.1.65
   2 H+ + phosphatidylserine dioctadecanoyl <=> CO2 + phosphatidylethanolamine dioctadecanoyl  (cytosol)
   Genes: NT26_RS05255

99. diacylglycerol kinase (n-C18:0), EC 2.7.1.107
   ATP + 1,2-Diacyl-sn-glycerol dioctadecanoyl <=> ADP + 1,2-dioctadecanoyl-sn-glycerol 3-phosphate  (cytosol)
   Genes: NT26_RS08065

100. sn-Glycero-3-phosphocholine glycerophosphohydrolase, EC 3.1.4.2, 3.1.4.46
   H2O + Glycerophosphocholine => H+ + Glycerol-3-phosphate + Choline  (cytosol)
   Genes: NT26_RS09760 and NT26_RS04895

101. Lysophospholipase L2 (2-acylglycerophosphoglycerol, n-C14:1), EC 3.1.1.5
   H2O + 2-Acyl-sn-glycero-3-phosphoglycerol tetradec-7-enoyl => H+ + Glycerophosphoglycerol + tetradecenoate  (cytosol)
   Genes: NT26_RS10435 or NT26_RS13105

102. Lysophospholipase L2 (2-acylglycerophosphoethanolamine, n-C14:1), EC 3.1.1.5
   H2O + 2-Acyl-sn-glycero-3-phosphoethanolamine tetradec-7-enoyl => H+ + Glycerophosphoethanolamine + tetradecenoate  (cytosol)
   Genes: NT26_RS10435 or NT26_RS13105

103. Lysophospholipase L1 (2-acylglycerophosphoethanolamine, n-C18:0) (periplasm), EC 3.1.1.5
   H2O + H+ + L-2-Lysophosphatidylethanolamine => Glycerophosphoethanolamine + ocdca  (cytosol)
   Genes: NT26_RS10435 or NT26_RS13105

104. Lysophospholipase L2 (2-acylglycerophosphotidate, n-C14:1), EC 3.1.1.5
   H2O + 2-tetradec-7-enoyl-sn-glycerol 3-phosphate => 2 H+ + Glycerol-3-phosphate + tetradecenoate  (cytosol)
   Genes: NT26_RS10435 or NT26_RS13105

Genes: NT26_RS10435, NT26_RS13105, NT26_RS02825, NT26_RS00130, NT26_RS16300, NT26_RS08065, NT26_RS07675, NT26_RS05250, NT26_RS09760, NT26_RS04895, NT26_RS05255, NT26_RS02865, NT26_RS16675, NT26_RS05805, NT26_RS06260, NT26_RS05550, NT26_RS06455, NT26_RS14255

Subsystem: Glycerophospholipid metabolism